Lipid metabolism > glycerolipid biosynthesis > phosphatidylethanolamine > CDP-ethanolamine pathway
Glycine max, MapMan bin assignment (PLAZA 5.0)

Identifier: 5.2.4.1
Parent bin: Lipid metabolism > glycerolipid biosynthesis > phosphatidylethanolamine
Child terms with annotated genes: Lipid metabolism > glycerolipid biosynthesis > phosphatidylethanolamine > CDP-ethanolamine pathway > serine decarboxylase (5); Lipid metabolism > glycerolipid biosynthesis > phosphatidylethanolamine > CDP-ethanolamine pathway > ethanolamine kinase (2); Lipid metabolism > glycerolipid biosynthesis > phosphatidylethanolamine > CDP-ethanolamine pathway > CTP:phosphorylethanolamine cytidylyltransferase (4); Lipid metabolism > glycerolipid biosynthesis > phosphatidylethanolamine > CDP-ethanolamine pathway > aminoalcohol phosphotransferase (2)

Lipid metabolism > glycerolipid biosynthesis > phosphatidylethanolamine > CDP-ethanolamine pathway > serine decarboxylase (5):
LOC100781665 LOC100785163 LOC100795577 LOC100792053 LOC100784867

Lipid metabolism > glycerolipid biosynthesis > phosphatidylethanolamine > CDP-ethanolamine pathway > ethanolamine kinase (2):
LOC100787742 LOC100793261

Lipid metabolism > glycerolipid biosynthesis > phosphatidylethanolamine > CDP-ethanolamine pathway > CTP:phosphorylethanolamine cytidylyltransferase (4):
- LOC100775240 (ethanolamine-phosphate cytidylyltransferase)
- LOC100781961 (ethanolamine-phosphate cytidylyltransferase)
- LOC100796401 (ethanolamine-phosphate cytidylyltransferase)
- LOC100804449 (ethanolamine-phosphate cytidylyltransferase)

Lipid metabolism > glycerolipid biosynthesis > phosphatidylethanolamine > CDP-ethanolamine pathway > aminoalcohol phosphotransferase (2):
AAPT1, LOC100782910
